Gut microbiome atlas model msp_1947: Drug metabolism - other enzymes
Organism: unclassified Lactobacillus (metagenomic species pangenome msp_1947)
8 reactions.
The model file names no subsystems; reactions are grouped by the subsystem or pathway that their identifiers have in BiGG, VMH, KEGG or MetaCyc, so a group may be only a fragment of its pathway.

- PRPP + 5-FU -> PPi + 5-Fluorouridine monophosphate in the cytosol. 5-fluorouridine monophosphate:diphosphate (EC 2.4.2.10), no gene assigned.
- ATP + 5-Fluorouridine <-> ADP + 5-Fluorouridine monophosphate in the cytosol. ATP:5-fluorouridine 5'-phosphotransferase (EC 2.7.1.48), no gene assigned.
- ATP + Floxuridine -> ADP + 5-Fluorodeoxyuridine monophosphate in the cytosol. ATP:5-fluorodeoxyuridine 5'-phosphotransferase (EC 2.7.1.21), no gene assigned.
- PRPP + Mercaptopurine <-> PPi + 6-Thioinosine 5'-monophosphate in the cytosol. 6-thioinosine 5'-monophosphate:diphosphate (EC 2.4.2.8), no gene assigned.
- H2O + NAD + 6-Thioinosine 5'-monophosphate <-> NADH + H+ + 6-Thioxanthine 5'-monophosphate in the cytosol. 6-thioinosine 5'-monophosphate:NAD+ oxidoreductase (EC 1.1.1.205), no gene assigned.
- PRPP + 6-Methylmercaptopurine -> PPi + 6-Methylthioinosine-5'-monophosphate in the cytosol. 6-methylthiopurine 5'-monophosphate ribonucleotide:diphosphate (EC 2.4.2.8), no gene assigned.
- PRPP + Thioguanine <-> PPi + 6-Thioguanosine monophosphate in the cytosol. 6-thioguanosine monophosphate:diphosphate (EC 2.4.2.8), no gene assigned.
- PPi + AMP + L-Glutamate + H+ + 6-Thioguanosine monophosphate -> H2O + ATP + L-Glutamine + 6-Thioxanthine 5'-monophosphate in the cytosol. 6-thioxanthine 5'-monophosphate:L-glutamine amido-ligase (EC 6.3.5.2), no gene assigned.